EMBL GEMs Geodermatophilus amargosae DSM 46136: TCA cycle
Organism: Geodermatophilus amargosae DSM 46136
4 reactions and 7 genes.
The model file names no subsystems; reactions are grouped by the subsystem or pathway that their identifiers have in BiGG, VMH, KEGG or MetaCyc, so a group may be only a fragment of its pathway.

1. 2-oxoglutarate synthase (rev), EC 1.2.7.3
   2-Oxoglutarate + CoA + H+ + Oxidized ferredoxin → CO2 + Succinyl-CoA + Reduced ferredoxin  (cytosol)

2. Pyruvate carboxylase, EC 6.4.1.1
   ATP + Bicarbonate + Pyruvate → ADP + H+ + Oxaloacetate + Phosphate  (cytosol)
   Genes: WP_093577953.1 or WP_093581230.1 or WP_093582260.1 or (WP_093581469.1 and WP_093581928.1)

3. Pyruvate dehydrogenase (dihydrolipoamide dehydrogenase) reversible, EC 1.8.1.4
   NAD+ + Dihydrolipoamide → H+ + NADH + Lipoamide  (cytosol)
   Genes: WP_093578075.1 and WP_093582568.1

4. Oxoglutarate dehydrogenase (lipoamide), EC 1.2.4.2
   2-Oxoglutarate + H+ + Lipoamide ⇌ CO2 + S Succinyldihydrolipoamide  (cytosol)

Genes: WP_093577953.1, WP_093581230.1, WP_093582260.1, WP_093581469.1, WP_093581928.1, WP_093578075.1, WP_093582568.1